Rosistilla ulvae EC9
====================

Carbohydrate-active enzymes of this genome, by CAZy family (locus or protein name [GenBank protein]).
Taxonomy ID: 1930277
Lineage: cellular organisms; Bacteria; Pseudomonadati; PVC group; Planctomycetota; Planctomycetia; Pirellulales; Pirellulaceae; Rosistilla
Glycoside Hydrolases (GH) in 39 proteins; GlycosylTransferases (GT) in 86 proteins; Polysaccharide Lyases (PL) in 2 proteins; Carbohydrate Esterases (CE) in 10 proteins; Carbohydrate-Binding Modules (CBM) in 9 proteins

GH10 (2): EC9_24660 [QDS88276.1]; EC9_27780 (Xynz_2) [QDS88587.1]
GH13 (1): EC9_36490 (AmS) [QDS89449.1]
GH33 (7): EC9_28570 [QDS88666.1]; EC9_21470 (Neda_2) [QDS87962.1]; EC9_40340 (Neda_4) [QDS89833.1]; EC9_08210 (Neda_1) [QDS86648.1]; EC9_10020 [QDS86827.1]; EC9_26720 (Neda_3) [QDS88481.1]; EC9_00290 [QDS85873.1]
GH57 (1): EC9_28480 (AmyA) [QDS88657.1]
GH77 (1): EC9_38380 (MalQ) [QDS89638.1]
GH92 (1): EC9_32510 [QDS89054.1]
GH97 (1): EC9_01940 [QDS86036.1]
GH105 (1): EC9_28360 (YteR) [QDS88645.1]
GH133 (1): EC9_31460 [QDS88950.1]
GH141 (1): EC9_13610 [QDS87183.1]
GH156 (1): EC9_40330 [QDS89832.1]
GH158 (1): EC9_30450 [QDS88850.1]
GH165 (4): EC9_12410 [QDS87065.1]; EC9_31640 [QDS88968.1]; EC9_00150 [QDS85859.1]; EC9_08240 [QDS86651.1]
GH172 (1): EC9_16850 [QDS87506.1]
GH176 (1): EC9_18450 [QDS87666.1]
GH177 (4): EC9_15600 (Iolg_4) [QDS87382.1]; EC9_20820 (Iolg_6) [QDS87899.1]; EC9_42270 (Iolg_10) [QDS90024.1]; EC9_47600 (Iolg_12) [QDS90546.1]
GH195 (1): EC9_22690 (Atsa_13) [QDS88083.1]
GHnc (6): EC9_53700 [QDS91150.1]; EC9_21850 [QDS88000.1]; EC9_52070 [QDS90988.1]; EC9_05700 (Xly_1) [QDS86408.1]; EC9_32620 [QDS89065.1]; EC9_16340 [QDS87456.1]
GT1 (1): EC9_38400 [QDS89640.1]
GT2 (24): EC9_30880 (Epsh_2) [QDS88893.1]; EC9_46220 [QDS90414.1]; EC9_08450 (Arnc_1) [QDS86672.1]; EC9_25320 (Pgli_3) [QDS88342.1]; EC9_01570 (Pgli_1) [QDS85999.1]; EC9_29250 (Arnc_2) [QDS88732.1]; EC9_25360 (EpsJ) [QDS88346.1]; EC9_30940 (Pgli_5) [QDS88899.1]; EC9_45990 [QDS90391.1]; EC9_34530 (PgaC) [QDS89256.1]; EC9_49490 [QDS90733.1]; EC9_19290 (EpsE) [QDS87748.1]; EC9_18970 (CrtQ) [QDS87718.1]; EC9_25340 (Pgli_4) [QDS88344.1]; EC9_02900 [QDS86131.1]; EC9_35790 (Arnc_4) [QDS89380.1]; EC9_30830 (Epsh_1) [QDS88888.1]; EC9_52530 [QDS91034.1]; EC9_31040 (Epsh_3) [QDS88909.1]; EC9_28450 [QDS88654.1]; EC9_19310 (Pgli_2) [QDS87750.1]; EC9_14820 [QDS87304.1]; EC9_25370 (HyaD) [QDS88347.1]; EC9_32000 (Arnc_3) [QDS89004.1]
GT4 (42): EC9_52540 [QDS91035.1]; EC9_15840 (Kane_1) [QDS87406.1]; EC9_25220 (Pimb_1) (fragment) [QDS88332.1]; EC9_25460 (Msha_2) [QDS88356.1]; EC9_05440 (Cotsa_1) [QDS86382.1]; EC9_25250 (fragment) [QDS88335.1]; EC9_18460 (PimA) [QDS87667.1]; EC9_14090 (Epsf_2) [QDS87231.1]; EC9_01560 (Gtf1) [QDS85998.1]; EC9_21040 (Pgla_2) [QDS87921.1]; EC9_25330 (Pimb_2) [QDS88343.1]; EC9_17640 [QDS87585.1]; EC9_34210 (PglH) [QDS89224.1]; EC9_12170 [QDS87041.1]; EC9_35180 (Pgla_3) [QDS89319.1]; EC9_16650 (Kanf_1) [QDS87486.1]; EC9_30750 (Pimb_4) [QDS88880.1]; EC9_54750 (Msha_3) [QDS91251.1]; EC9_25300 (Kanf_3) [QDS88340.1]; EC9_52560 [QDS91037.1]; EC9_25150 (Kanf_2) [QDS88325.1]; EC9_36500 (MfpsA) [QDS89450.1]; EC9_01590 [QDS86001.1]; EC9_20800 [QDS87897.1]; EC9_30740 (Pimb_3) [QDS88879.1]; EC9_32520 [QDS89055.1]; EC9_30810 (Kanf_4) [QDS88886.1]; EC9_41860 (TuaC) [QDS89983.1]; EC9_31060 [QDS88911.1]; EC9_16120 (Epsd_1) [QDS87434.1]; EC9_54740 (Pimb_5) [QDS91250.1]; EC9_52550 (Pglj_2) [QDS91036.1]; EC9_25280 (Cotsa_2) [QDS88338.1]; EC9_15830 (Msha_1) [QDS87405.1]; EC9_14120 (Pgla_1) [QDS87234.1]; EC9_19260 (Kane_2) [QDS87745.1]; EC9_31070 (Pglj_1) [QDS88912.1]; EC9_31050 (Kane_3) [QDS88910.1]; EC9_25440 (Epsd_3) [QDS88354.1]; EC9_15820 [QDS87404.1]; EC9_53100 (Pglj_3) [QDS91090.1]; EC9_20790 (Epsd_2) [QDS87896.1]
GT5 (1): EC9_34120 (GlgA) [QDS89215.1]
GT8 (1): EC9_01610 (GspA) [QDS86003.1]
GT9 (1): EC9_37780 (RfaC) [QDS89578.1]
GT11 (1): EC9_19270 [QDS87746.1]
GT19 (1): EC9_06210 [QDS86459.1]
GT26 (2): EC9_16640 (Taga_1) [QDS87485.1]; EC9_45670 (Taga_2) [QDS90359.1]
GT30 (1): EC9_39630 (WaaA) [QDS89763.1]
GT35 (2): EC9_27580 (Malp_2) [QDS88567.1]; EC9_09650 (Malp_1) [QDS86791.1]
GT121 (3): EC9_12250 [QDS87049.1]; EC9_15800 [QDS87402.1]; EC9_12180 [QDS87042.1]
GTnc (6): EC9_06770 [QDS86513.1]; EC9_25210 (TuaH) [QDS88331.1]; EC9_01660 [QDS86008.1]; EC9_31030 [QDS88908.1]; EC9_01630 [QDS86005.1]; EC9_19280 [QDS87747.1]
PL7 (1): EC9_00640 (AlyA) [QDS85907.1]
PL10 (1): EC9_14320 [QDS87254.1]
CE6 (1): EC9_36390 (Axe1-6A) [QDS89439.1]
CE9 (1): EC9_22260 (NagA) (fragment) [QDS88040.1]
CE11 (1): EC9_52400 (LpxC) (fragment) [QDS91021.1]
CE14 (1): EC9_13180 (Mshb_1) [QDS87142.1]
CE15 (1): EC9_29270 [QDS88734.1]
CE19 (1): EC9_10780 [QDS86903.1]
CE20 (2): EC9_42520 [QDS90048.1]; EC9_27500 [QDS88559.1]
CEnc (2): EC9_52060 [QDS90987.1]; EC9_47580 [QDS90544.1]
CBM6 (1): EC9_06010 (Gdhb_1) [QDS86439.1]
CBM32 (1): EC9_23840 [QDS88196.1]
CBM47 (1): EC9_15140 [QDS87336.1]
CBM48+GH13 (3): EC9_40060 (GlgX) [QDS89805.1]; EC9_24290 (GlgB) [QDS88241.1]; EC9_42320 (TreZ) [QDS90029.1]
CBM51 (2): EC9_23130 [QDS88126.1]; EC9_12970 [QDS87121.1]
CBMnc (1): EC9_33950 [QDS89198.1]